1891094.4 (emmamglass/ProbioticsAndWomensHealth): genome-scale metabolic model of Pandoraea fibrosis
File 1891094.4.sbml in the GitHub repository emmamglass/ProbioticsAndWomensHealth.

The model has 1602 reactions, 1683 metabolites and 1832 genes. Metabolites by compartment: cytosol 1641, extracellular 42.
The model file names no subsystems; reactions are grouped by the subsystem or pathway that their identifiers have in BiGG, VMH, KEGG or MetaCyc, so a group may be only a fragment of its pathway.

Subsystems (reactions, genes):
- Reactions with no subsystem: 124, 257
- Purine metabolism: 92, 147
- Pyrimidine metabolism: 53, 70
- Arginine and proline metabolism: 44, 66
- Exchange and demand reactions: 43, 0
- Glycine, serine and threonine metabolism: 38, 64
- Porphyrin and chlorophyll metabolism: 36, 54
- Transport: 36, 0
- Fatty acid biosynthesis: 33, 58
- Benzoate degradation: 30, 70
- Cysteine and methionine metabolism: 30, 45
- Phenylalanine metabolism: 29, 76
- Glycolysis / Gluconeogenesis: 28, 75
- Ubiquinone and other terpenoid-quinone biosynthesis: 27, 53
- Glycerophospholipid metabolism: 27, 22
- Tyrosine metabolism: 26, 40
- Tryptophan metabolism: 25, 44
- Aminobenzoate degradation: 25, 40
- Pentose phosphate pathway: 25, 35
- Nicotinate and nicotinamide metabolism: 25, 44
- Alanine, aspartate and glutamate metabolism: 23, 43
- Valine, leucine and isoleucine degradation: 21, 58
- Fatty acid elongation: 21, 26
- Metabolism of xenobiotics by cytochrome P450: 21, 27
- Lipopolysaccharide biosynthesis: 20, 25
- Phenylalanine, tyrosine and tryptophan biosynthesis: 19, 45
- Glyoxylate and dicarboxylate metabolism: 19, 60
- Histidine metabolism: 18, 38
- Valine, leucine and isoleucine biosynthesis: 17, 23
- Folate biosynthesis: 17, 18
- Xylene degradation: 17, 26
- Pyruvate metabolism: 17, 48
- Steroid hormone biosynthesis: 17, 5
- Vitamin B6 metabolism: 16, 16
- Amino sugar and nucleotide sugar metabolism: 16, 24
- One carbon pool by folate: 14, 16
- Pantothenate and CoA biosynthesis: 14, 24
- Fructose and mannose metabolism: 14, 17
- Lysine biosynthesis: 13, 26
- Terpenoid backbone biosynthesis: 12, 11
- Citrate cycle (TCA cycle): 12, 23
- Naphthalene degradation: 12, 19
- Glutathione metabolism: 12, 24
- Drug metabolism - other enzymes: 12, 10
- Chlorocyclohexane and chlorobenzene degradation: 12, 19
- Biosynthesis of unsaturated fatty acids: 11, 30
- Propanoate metabolism: 11, 24
- beta-Alanine metabolism: 10, 43
- Fatty Acid Degradation: 10, 66
- Riboflavin metabolism: 10, 14
- Starch and sucrose metabolism: 10, 10
- Primary bile acid biosynthesis: 10, 7
- Sulfur metabolism: 9, 30
- Limonene and pinene degradation: 9, 28
- Chloroalkane and chloroalkene degradation: 9, 24
- Ascorbate and aldarate metabolism: 9, 19
- Thiamine metabolism: 9, 13
- Polycyclic aromatic hydrocarbon degradation: 9, 9
- Methane metabolism: 8, 10
- Peptidoglycan biosynthesis: 8, 12
- Drug metabolism - cytochrome P450: 8, 28
- Glycerolipid metabolism: 8, 19
- Nitrogen metabolism: 8, 16
- Streptomycin biosynthesis: 8, 15
- Fluorobenzoate degradation: 8, 10
- Toluene degradation: 8, 10
- Pentose and glucuronate interconversions: 7, 16
- Selenocompound metabolism: 7, 33
- Biotin metabolism: 7, 11
- Monoterpenoid biosynthesis: 7, 2
- Glucosinolate biosynthesis: 7, 5
- Steroid degradation: 7, 14
- Ethylbenzene degradation: 6, 7
- Butanoate metabolism: 6, 7
- Cyanoamino acid metabolism: 6, 7
- Lysine degradation: 6, 9
- Taurine and hypotaurine metabolism: 5, 9
- Inositol phosphate metabolism: 5, 5
- Nitrotoluene degradation: 5, 5
- Dioxin degradation: 5, 7
- Phosphonate and phosphinate metabolism: 5, 8
- Geraniol degradation: 4, 13
- Caprolactam degradation: 4, 16
- Styrene degradation: 4, 11
- C5-Branched dibasic acid metabolism: 4, 9
- D-Glutamine and D-glutamate metabolism: 4, 5
- D-Alanine metabolism: 4, 6
- D-Arginine and D-ornithine metabolism: 4, 2
- Ether lipid metabolism: 4, 3
- Steroid biosynthesis: 4, 3
- Synthesis and degradation of ketone bodies: 3, 8
- fatty acid beta-oxidation II (peroxisome): 3, 23
- alpha-Linolenic acid metabolism: 3, 4
- Sphingolipid metabolism: 3, 3
- Retinol metabolism: 3, 10
- Phenylpropanoid biosynthesis: 3, 3
- Galactose metabolism: 3, 6
- Biosynthesis of type II polyketide products: 3, 2
- Carotenoid biosynthesis: 3, 3
- Carbon fixation pathways in prokaryotes: 3, 4
- Arachidonic acid metabolism: 3, 4
- Penicillin and cephalosporin biosynthesis: 2, 4
- Aminoacyl-tRNA biosynthesis: 2, 5
- Carbon fixation in photosynthetic organisms: 2, 3
- Butirosin and neomycin biosynthesis: 2, 5
- Novobiocin biosynthesis: 2, 2
- molybdenum cofactor biosynthesis: 2, 9
- Biosynthesis of siderophore group nonribosomal peptides: 2, 2
- Atrazine degradation: 2, 1
- Sesquiterpenoid and triterpenoid biosynthesis: 2, 4
- benzoyl-CoA degradation I (aerobic): 1, 3
- superpathway of cytosolic glycolysis (plants), pyruvate dehydrogenase and TCA cycle: 1, 4
- enterobacterial common antigen biosynthesis: 1, 4
- unsaturated, even numbered fatty acid beta-oxidation: 1, 9
- cyanate degradation: 1, 3
- superpathway of seleno-compound metabolism: 1, 3
- S-methyl-5'-thioadenosine degradation III: 1, 5
- beta-alanine biosynthesis II: 1, 12
- N-Glycan biosynthesis: 1, 1
- Biosynthesis of ansamycins: 1, 2
- 4-hydroxyphenylacetate degradation: 1, 2
- pyruvate fermentation to acetate and lactate I: 1, 7
- Lipoic acid metabolism: 1, 1
- acetyl-CoA fermentation to butanoate II: 1, 2
- superpathway of (Kdo)2-lipid A biosynthesis: 1, 2
- Glycosphingolipid biosynthesis - ganglio series: 1, 1
- Kdo transfer to lipid IVA III (Chlamydia): 1, 3
- rebeccamycin biosynthesis: 1, 1
- gallate degradation II: 1, 2
- itaconate biosynthesis II: 1, 1
- sulfide oxidation III (persulfide dioxygenase): 1, 2
- glycerol degradation V: 1, 1
- citrate lyase activation: 1, 1
- polymyxin resistance: 1, 1
- 9-decynoate biosynthesis: 1, 0
- poly(ribitol phosphate) wall teichoic acid biosynthesis I (B. subtilis): 1, 0
- iron reduction and absorption: 1, 0
- rubber biosynthesis: 1, 0
- L-leucine degradation I: 1, 0
- nitrate reduction I (denitrification): 1, 0
- mevalonate pathway II (archaea): 1, 0
- L-lysine biosynthesis I: 1, 0

Biomass reaction Biomass Reaction: 0.4 Protein biosynthesis + 0.15 RNA transcription + 0.05 DNA replication + 0.05 Lipid + 0.2 Cell Wall polymer + 0.2 Cofactor Pool + 20 H2O + 20 ATP => Biomass + 20 ADP + 20 Phosphate